Trehalose biosynthesis I

Organism: Hordeum vulgare
Source: Plant Reactome R-HVU-1119516; GO: trehalose biosynthetic process (GO:0005992)

Inferred computationally, by protein orthology, from the curated rice pathway; names of forms and residue numbers follow that pathway's proteins.

Parent pathway: Carbohydrate metabolism

Steps in order:

Step 1: alpha,alpha-trehalose-phosphate synthase (UDP-forming)
Reaction: G6P + UDP-Glc -> UDP + αα-T6P + H+
Takes place in: cytosol
Enzyme or catalyst: alpha,alpha-trehalose-phosphate synthase (UDP-forming), alpha,alpha-trehalose-phosphate synthase (UDP-forming) activity (EC 2.4.1.15)
Where:
  G6P = alpha-D-glucose 6-phosphate(2-)
  UDP-Glc = UDP-alpha-D-glucose(2-)
  αα-T6P = alpha,alpha-trehalose 6-phosphate
  alpha,alpha-trehalose-phosphate synthase (UDP-forming) = any of LOC123449266, LOC123396005, LOC123447061, LOC123406139
Followed by: step 2

Step 2: Trehalose-phosphatase
Reaction: αα-T6P + H2O -> alpha,alpha'-trehalose + Pi
Takes place in: cytosol
Enzyme or catalyst: Homologues of trehalose-phosphatase (LOC_Os10g40550), trehalose-phosphatase activity (EC 3.1.3.12)
Where:
  Homologues of trehalose-phosphatase (LOC_Os10g40550) = any of HORVU.MOREX.r3.3HG0240760, LOC123438401

Participating genes (6): HORVU.MOREX.r3.3HG0240760, LOC123396005, LOC123406139, LOC123438401, LOC123447061, LOC123449266